Ascorbate and aldarate metabolism - Undibacterium sp. KW1
KEGG pathway und00053
Organism: Undibacterium sp. KW1 (Prokaryotes > Bacteria > Betaproteobacteria > Undibacterium)
Genes are placed on KEGG's reference pathway by orthology. The organism may not use every step.
Class: Metabolism > Carbohydrate metabolism

[Reactions]
* UDP-glucose => UDP-glucuronate. UDP-glucose + H2O + 2 NAD+ <=> UDP-glucuronate + 2 NADH + 2 H+ (R00286, EC 1.1.1.22). Catalysed by UDPglucose 6-dehydrogenase: udg2 (UNDKW_3494).
* D-Glucarate <=> 5-Dehydro-4-deoxy-D-glucarate. D-Glucarate <=> 5-Dehydro-4-deoxy-D-glucarate + H2O (R02752, EC 4.2.1.40). Catalysed by glucarate dehydratase: UNDKW_4166, UNDKW_3097.
* 5-Dehydro-4-deoxy-D-glucarate <=> 2,5-Dioxopentanoate. 5-Dehydro-4-deoxy-D-glucarate <=> 2,5-Dioxopentanoate + H2O + CO2 (R02279, EC 4.2.1.41). Catalysed by 5-dehydro-4-deoxyglucarate dehydratase: UNDKW_0267.
* 2,5-Dioxopentanoate <=> 2-Oxoglutarate. 2,5-Dioxopentanoate + NADP+ + H2O <=> 2-Oxoglutarate + NADPH + H+ (R00264, EC 1.2.1.26). Catalysed by 2,5-dioxopentanoate dehydrogenase: UNDKW_0266.
* D-Glucarate <=> 2-Dehydro-3-deoxy-D-glucarate. D-Glucarate <=> 2-Dehydro-3-deoxy-D-glucarate + H2O (R08056, EC 4.2.1.40). Catalysed by glucarate dehydratase: UNDKW_4166, UNDKW_3097.
* D-Galacturonate => D-Galactaro-1,5-lactone. D-Galacturonate + NAD+ <=> D-Galactaro-1,5-lactone + NADH + H+ (R10841, EC 1.1.1.203). Catalysed by uronate dehydrogenase: udh (UNDKW_0257).
* D-Galactarate <=> 5-Dehydro-4-deoxy-D-glucarate. D-Galactarate <=> 5-Dehydro-4-deoxy-D-glucarate + H2O (R05608, EC 4.2.1.42). Catalysed by galactarate dehydratase: garD (UNDKW_0258).

[Compounds on the reference map, across all species]
Pyruvate; 2-Oxoglutarate; UDP-glucose; Ascorbate; GDP-mannose; myo-Inositol; UDP-glucuronate; D-Glucuronate; D-Arabinose; D-Xylulose 5-phosphate; L-Arabinose; D-Galacturonate; 2,5-Dioxopentanoate; L-Arabinonate; D-Tagaturonate; UDP-D-galacturonate; 3-Dehydro-L-gulonate; D-Arabinono-1,4-lactone; 5-Dehydro-4-deoxy-D-glucarate; 2-Dehydro-3-deoxy-L-arabinonate; L-Gulonate; D-Glucarate; D-Arabinonate; D-Galactarate; L-Gulono-1,4-lactone; Monodehydroascorbate; L-Ribulose 5-phosphate; L-Arabinono-1,4-lactone; L-Galactono-1,4-lactone; 2-Hydroxy-3-oxopropanoate; Threonate; L-Galactose; GDP-L-galactose; D-Glucuronolactone; beta-D-Glucuronoside; 3-Dehydro-L-threonate; L-xylo-Hexulonolactone; L-Xylulose 5-phosphate; 2-Dehydro-3-deoxy-D-xylonate; 2-Dehydro-3-deoxy-D-glucarate; 1-Phospho-alpha-D-galacturonate; (4R,5S)-4,5,6-Trihydroxy-2,3-dioxohexanoate; D-Glucuronate 1-phosphate; L-Xylonate; L-Lyxonate; Dehydroascorbate; Dehydro-D-arabinono-1,4-lactone; 3-Dehydro-L-gulonate 6-phosphate; L-Gulose; L-Gulose 1-phosphate; GDP-L-gulose; beta-L-Galactose 1-phosphate; L-Galactonate; L-Ascorbate 6-phosphate; D-Galactaro-1,5-lactone; D-Galactaro-1,4-lactone; L-Galactono-1,5-lactone

[Related pathways]
* Citrate cycle (TCA cycle); Pentose and glucuronate interconversions; Fructose and mannose metabolism; Amino sugar and nucleotide sugar metabolism; Glyoxylate and dicarboxylate metabolism
